Organism: Homo sapiens
Evidence: text mining, prediction, high-throughput screens or automatic expansion of pathway diagrams; not curated as such by hand

Text-mined or predicted regulation:
1. PRDM14 (PR domain zinc finger protein 14) regulates transcription of [this gene product] [PAZAR, DoRothEA confidence D; PMID 20953172]
2. Transcription factors without a cited paper, each regulates transcription of [this gene product]: CEBPA, CTCF, E2F1, ETS1, RUNX1, STAT1, TFAP2C [PAZAR, DoRothEA confidence D]

Intercellular roles and location: intracellular

Target: MEIG1
Identifier: Q5JSS6
Protein name: Meiosis expressed gene 1 protein homolog